Path2Models BMID000000141104: Ascorbate and aldarate metabolism
Organism: Sorghum bicolor
18 reactions and 26 genes.
The model assigns no subsystems; reactions are grouped by the KEGG pathway of their KEGG reaction, so a group may be only a fragment of its pathway. Arrows are two-way because the pipeline did not curate directions.

reaction | equation | compartment | EC | gene rule | PMID
MNXR5727_i: 2,5-dioxopentanoate:NADP+ 5-oxidoreductase | H2O + NADP(+) + 2,5-dioxopentanoate ⇌ 2 H(+) + 2-oxoglutarate + NADPH | intracellular | 1.2.1.-, 1.2.1.26, 1.2.1.3 | SORBI_04g033420 or SORBI_05g005470 or SORBI_08g004840 | -
MNXR6547_i: GDP-mannose 3,5-epimerase | GDP-alpha-D-mannose ⇌ GDP-beta-L-galactose | intracellular | 5.1.3.18 | SORBI_01g021890 | -
MNXR57307_i: R07678 | H(+) + GDP-beta-L-galactose + phosphate ⇌ H(+) + GDP(2-) + L-galactose 1-phosphate(2-) | intracellular | 2.7.7.69 | SORBI_08g005410 | -
MNXR26627_i: R07674 | H2O + L-galactose 1-phosphate(2-) ⇌ L-galactopyranose + phosphate | intracellular | 3.1.3.- | SORBI_01g015510 | -
MNXR26808_i: L-galactose:NAD+ 1-oxidoreductase | H(+) + NADH(2-) + L-galactono-1,4-lactone ⇌ L-galactopyranose + NAD(+) | intracellular | 1.1.1.122, 1.1.1.316 | SORBI_08g014630 | -
MNXR24865_i: UDP-glucose:NAD+ 6-oxidoreductase | H2O + UDP-D-glucose(2-) + 2 NAD(+) ⇌ 3 H(+) + 2 NADH(2-) + UDP-alpha-D-glucuronate(3-) | intracellular | 1.1.1.22 | SORBI_01g014970 or SORBI_01g043150 or SORBI_02g000970 | -
MNXR14526_i: NADH:monodehydroascorbate oxidoreductase | H(+) + NADH(2-) + 2 ascorbate ⇌ 2 ascorbate + NAD(+) | intracellular | 1.6.5.4 | SORBI_04g030440 or SORBI_04g030450 or SORBI_07g024320 | -
MNXR17459_i: R07679 | 2 H(+) + L-dehydroascorbate + 2 ferrocytochrome c ⇌ ascorbate + 2 ferricytochrome c | intracellular | 1.3.2.3 | SORBI_05g002615 | -
MNXR14644_i: L-Galactono-1,4-lactone:ferricytochrome-c oxidoreductase | 2 H(+) + ascorbate + 2 ferrocytochrome c ⇌ L-galactono-1,4-lactone + 2 ferricytochrome c | intracellular | 1.3.2.3 | SORBI_05g002615 | -
MNXR7197_i: L-Galactono-1,4-lactone:oxygen 3-oxidoreductase | H(+) + ascorbate + hydrogen peroxide ⇌ L-galactono-1,4-lactone + dioxygen | intracellular | 1.3.3.12 | SORBI_05g002615 | -
MNXR5601_i: L-ascorbate:oxygen oxidoreductase | 2 H2O + 2 L-dehydroascorbate ⇌ 2 ascorbate + dioxygen | intracellular | 1.10.3.3 | SORBI_10g022430 | -
MNXR10312_i: L-ascorbate:hydrogen-peroxide oxidoreductase | 2 H2O + L-dehydroascorbate ⇌ ascorbate + hydrogen peroxide | intracellular | 1.11.1.11, 1.11.1.7 | SORBI_01g038760 or SORBI_02g044060 or SORBI_04g022560 or SORBI_06g001970 or SORBI_06g017080 or SORBI_07g024880 or SORBI_07g027300 or SORBI_08g004880 | -
MNXR2825_i: glutathione:dehydroascorbate oxidoreductase | ascorbate + glutathione disulfide(2-) ⇌ L-dehydroascorbate + 2 glutathione | intracellular | 1.8.5.1 | SORBI_10g022430 | -
MNXR31570_i: D-Glucuronolactone:NAD+ oxidoreductase | 3 H(+) + NADH(2-) + D-glucarate ⇌ D-glucurono-6,3-lactone + 2 H2O + NAD(+) | intracellular | 1.2.1.3 | SORBI_02g025790 or SORBI_04g033420 or SORBI_05g005470 or SORBI_08g004840 | -
MNXR5746_i: UTP:1-phospho-alpha-D-glucuronate uridylyltransferase | H(+) + diphosphate(3-) + UDP-alpha-D-glucuronate(3-) ⇌ H(+) + 1-phosphonato-alpha-D-glucuronate(3-) + UTP (3-) | intracellular | 2.7.7.44, 2.7.7.64 | SORBI_10g028950 | -
MNXR5911_i: ATP:D-glucuronate 1-phosphotransferase | H(+) + 1-phosphonato-alpha-D-glucuronate(3-) + ADP ⇌ D-glucopyranuronate + ATP | intracellular | 2.7.1.43 | SORBI_08g000220 | -
MNXR17456_i: R07673 | GDP-beta-L-galactose ⇌ GDP-L-gulose | intracellular | 5.1.3.- | SORBI_01g021890 | -
MNXR17455_i: R07672 | GDP-alpha-D-mannose ⇌ GDP-L-gulose | intracellular | 5.1.3.-, 5.1.3.18 | SORBI_01g021890 | -